Organism: Chitinimonas taiwanensis DSM 18899. Proteins placed by automatic annotation (unreviewed entries).

Sub-pathway: GMP from XMP (L-Gln route)
Step 1 of 1: GMP synthase (glutamine-hydrolyzing) (EC 6.3.5.2). Genes: guaA (SAMN02745887_02543, A0A1K2HLZ4)
  XMP + L-glutamine + ATP + H2O = GMP + L-glutamate + AMP + diphosphate + 2 H(+) [RHEA:11680]

Pathway: GMP biosynthesis (purine metabolism) in Chitinimonas taiwanensis DSM 18899.
